Organism: Thermotoga petrophila RKU-1. Proteins placed by automatic annotation (unreviewed entries).

Sub-pathway: NAD(+) from deamido-NAD(+) (L-Gln route)
Step 1 of 1: NAD(+) synthase (glutamine-hydrolyzing) (EC 6.3.5.1). Genes: nadE (Tpet_1518, A5IMV3)
  deamido-NAD(+) + L-glutamine + ATP + H2O = L-glutamate + AMP + diphosphate + NAD(+) + H(+) [RHEA:24384]

Sub-pathway: NAD(+) from deamido-NAD(+) (ammonia route)
Step 1 of 1: NAD(+) synthase (EC 6.3.1.5). Genes: nadE (Tpet_0284, A5IJE0)
  deamido-NAD(+) + NH4(+) + ATP = AMP + diphosphate + NAD(+) + H(+) [RHEA:21188]

Sub-pathway: iminoaspartate from L-aspartate (dehydrogenase route)
Step 1 of 1: aspartate dehydrogenase (EC 1.4.1.21). Genes: nadX (Tpet_1148, A5ILT9)
  L-aspartate + NAD(+) + H2O = oxaloacetate + NH4(+) + NADH + H(+) [RHEA:11788]
  L-aspartate + NADP(+) + H2O = oxaloacetate + NH4(+) + NADPH + H(+) [RHEA:11784]

Sub-pathway: nicotinate D-ribonucleotide from nicotinate
Step 1 of 1: nicotinate phosphoribosyltransferase (EC 6.3.4.21). Genes: Tpet_0446 (A5IJU7)
  5-phospho-alpha-D-ribose 1-diphosphate + nicotinate + ATP + H2O = nicotinate beta-D-ribonucleotide + ADP + phosphate + diphosphate [RHEA:36163]

Not placed at a step:
Other members. Genes: Tpet_1146 (A5ILT7)

Pathway: NAD(+) biosynthesis (cofactor biosynthesis) in Thermotoga petrophila RKU-1.
